# BnaC06g30800D targets

Organism: Brassica napus
Source: PlantRegMap
Method: promoter motif matches that lie in conserved elements or pass the FunTFBS conservation filter

Targets with a functional binding site (FunTFBS) (39):
BnaCnng33310D BnaA03g10550D BnaA02g22760D BnaA03g23210D BnaA03g01520D BnaA06g20920D BnaA02g33680D BnaC08g41800D BnaC03g01930D BnaA09g31540D BnaA06g26700D BnaC06g27940D BnaC04g24080D BnaC02g37020D BnaA05g03470D BnaC05g09110D BnaA10g29240D BnaA10g29230D BnaA01g19270D BnaAnng26720D BnaAnng34180D BnaC01g23220D BnaA05g01650D BNAA03G56060D BnaCnng70470D
BnaA06g36330D BnaC07g11880D BnaC04g50270D BnaC08g15310D BnaA07g38850D BnaA07g12110D BnaA08g24960D BnaC03g01820D BnaA05g01310D BnaA09g32960D BnaC09g14570D BnaA03g23220D BnaA09g22200D BnaC03g10210D
